Mitochondrial pyruvate metabolism

Organism: Oryza australiensis
Source: Plant Reactome R-OAU-1119351; GO: pyruvate catabolic process (GO:0042867)

Inferred computationally, by protein orthology, from the curated rice pathway; names of forms and residue numbers follow that pathway's proteins.

Parent pathway: Generation of precursor metabolites and energy

Steps:

1. pyruvate + CoA-SH + NAD+ => acetyl-CoA + CO2 + NADH + H+
PYR + CoA-SH + NAD+ → Ac-CoA + CO2 + NADH + H+
Location: mitochondrial matrix
Catalyst: PDH complex, obsolete pyruvate dehydrogenase activity
Where:
  PYR = pyruvate
  CoA-SH = coenzyme A(4-)
  Ac-CoA = acetyl-CoA(4-)
  PDH complex = complex of 12 LPD E3:FAD complex, 20 PDH E1 heterotetramer, 20 PDH E2 trimer
  LPD E3:FAD complex = complex of FAD, LPDE3
  LPDE3 = any of Homologues of LPDE3-1 (LOC_OS01G22520.1), Homologues of LPDE3-2 (LOC_OS05G06750.1)
  Homologues of LPDE3-1 (LOC_OS01G22520.1) = any of LPDE3-1 (LOC_OS01G22520.1) (AuLcomp871_c0_seq1), LPDE3-1 (LOC_OS01G22520.1) (AuLcomp872_c0_seq1)
  Homologues of LPDE3-2 (LOC_OS05G06750.1) = any of LPDE3-2 (LOC_OS05G06750.1) (AuLcomp871_c0_seq1), LPDE3-2 (LOC_OS05G06750.1) (AuLcomp872_c0_seq1)
  PDH E1 heterotetramer = complex of 2 Ghost homologue of PDHE1A, 2 Ghost homologue of PDHE1B, 2 FAD
  PDH E2 trimer = complex of 3 Ghost homologue of PDHE2
Leads on, in another pathway, to: oxaloacetate + acetyl-CoA + H2O => citrate + CoA-SH (in TCA cycle (plant))

Members (2): AuLcomp871_c0_seq1, AuLcomp872_c0_seq1